A KEGG organism pathway
Organism: Diaphorobacter sp. HDW4A (Prokaryotes > Bacteria > Betaproteobacteria > Diaphorobacter)
Derived from the reference map by orthology, which does not show that the pathway is active here.

## Reaction sequence 1 (genes listed for only part of it)
Step 1: Chorismate <=> 4-Hydroxybenzoate. Reaction R01302. No gene is listed for this step.
Step 2: 4-Hydroxybenzoate + all-trans-Polyprenyl diphosphate => 4-Hydroxy-3-polyprenylbenzoate. all-trans-Polyprenyl diphosphate + 4-Hydroxybenzoate <=> 4-Hydroxy-3-polyprenylbenzoate + Diphosphate (R05000, EC 2.5.1.39). Catalysed by 4-hydroxybenzoate polyprenyltransferase: ubiA (G7047_20625).
Step 3: 4-Hydroxy-3-polyprenylbenzoate => 2-Polyprenylphenol. 2-Polyprenylphenol + CO2 <=> 4-Hydroxy-3-polyprenylbenzoate (R04985, EC 4.1.1.98). Catalysed by 4-hydroxy-3-polyprenylbenzoate decarboxylase: ubiD (G7047_01405); flavin prenyltransferase: G7047_01410.
Step 4: 2-Polyprenylphenol => 2-Polyprenyl-6-hydroxyphenol. Reaction R08768. No gene is listed for this step.
Step 5: 2-Polyprenyl-6-hydroxyphenol => 2-Polyprenyl-6-methoxyphenol. 2-Polyprenyl-6-hydroxyphenol + S-Adenosyl-L-methionine <=> 2-Polyprenyl-6-methoxyphenol + S-Adenosyl-L-homocysteine (R08769, EC 2.1.1.222). Catalysed by 2-polyprenyl-6-hydroxyphenyl methylase / 3-demethylubiquinone-9 3-methyltransferase: ubiG (G7047_13855).
Step 6: 2-Polyprenyl-6-methoxyphenol => 2-Methoxy-6-all-trans-polyprenyl-1,4-benzoquinol. Reaction R12658. No gene is listed for this step.
Step 7: 2-Methoxy-6-all-trans-polyprenyl-1,4-benzoquinol => 5-Methoxy-2-methyl-3-(all-trans-polyprenyl)benzene-1,4-diol. S-Adenosyl-L-methionine + 2-Methoxy-6-all-trans-polyprenyl-1,4-benzoquinol <=> S-Adenosyl-L-homocysteine + 5-Methoxy-2-methyl-3-(all-trans-polyprenyl)benzene-1,4-diol (R09737, EC 2.1.1.201). Catalysed by demethylmenaquinone methyltransferase / 2-methoxy-6-polyprenyl-1,4-benzoquinol methylase: ubiE (G7047_16950).
Step 8: 5-Methoxy-2-methyl-3-(all-trans-polyprenyl)benzene-1,4-diol => 3-Demethylubiquinol. 5-Methoxy-2-methyl-3-(all-trans-polyprenyl)benzene-1,4-diol + Reduced acceptor + Oxygen <=> 3-Demethylubiquinol + Acceptor + H2O (R12067, EC 1.14.99.60). Catalysed by 3-demethoxyubiquinol 3-hydroxylase: coq7 (G7047_18415).
Step 9: 3-Demethylubiquinol => Ubiquinol. S-Adenosyl-L-methionine + 3-Demethylubiquinol <=> S-Adenosyl-L-homocysteine + Ubiquinol (R12657, EC 2.1.1.64). Catalysed by 2-polyprenyl-6-hydroxyphenyl methylase / 3-demethylubiquinone-9 3-methyltransferase: ubiG.

## Further reactions
* 1,4-Dihydroxy-2-naphthoyl-CoA => 1,4-Dihydroxy-2-naphthoate. 1,4-Dihydroxy-2-naphthoyl-CoA + H2O <=> 1,4-Dihydroxy-2-naphthoate + CoA (R07262, EC 3.1.2.28). Catalysed by 1,4-dihydroxy-2-naphthoyl-CoA hydrolase: G7047_23770.
* Demethylmenaquinol => Menaquinol. Demethylmenaquinol + S-Adenosyl-L-methionine <=> Menaquinol + S-Adenosyl-L-homocysteine (R09736, EC 2.1.1.163). Catalysed by demethylmenaquinone methyltransferase / 2-methoxy-6-polyprenyl-1,4-benzoquinol methylase: ubiE.
* Phylloquinone => Phylloquinol. Phylloquinone + NADH + H+ <=> Phylloquinol + NAD+ (R03816, EC 1.6.5.2). Catalysed by NAD(P)H dehydrogenase (quinone): wrbA (G7047_03795).
* Links 2-Polyprenyl-3-methyl-6-methoxy-1,4-benzoquinone and 2-Polyprenyl-3-methyl-5-hydroxy-6-methoxy-1,4-benzoquinone. 2-Polyprenyl-3-methyl-6-methoxy-1,4-benzoquinone + Reduced acceptor + Oxygen <=> 2-Polyprenyl-3-methyl-5-hydroxy-6-methoxy-1,4-benzoquinone + Acceptor + H2O (R08775, EC 1.14.13.-). Catalysed by 3-demethoxyubiquinol 3-hydroxylase: coq7.
* Menaquinone => Menaquinol. Menaquinone + H+ + NADH <=> Menaquinol + NAD+ (R02964, EC 1.6.5.2). Catalysed by NAD(P)H dehydrogenase (quinone): wrbA.
* 3-(4-Hydroxyphenyl)pyruvate => Homogentisate. 3-(4-Hydroxyphenyl)pyruvate + Oxygen <=> Homogentisate + CO2 (R02521, EC 1.13.11.27). Catalysed by 4-hydroxyphenylpyruvate dioxygenase: hppD (G7047_19655).
* 4-Hydroxybenzoyl-CoA => 4-Hydroxybenzoate. 4-Hydroxybenzoyl-CoA + H2O <=> 4-Hydroxybenzoate + CoA (R01301, EC 3.1.2.23). Catalysed by 4-hydroxybenzoyl-CoA thioesterase: G7047_27135.
* 2-Polyprenyl-6-methoxy-1,4-benzoquinone + S-Adenosyl-L-methionine <=> 2-Polyprenyl-3-methyl-6-methoxy-1,4-benzoquinone + S-Adenosyl-L-homocysteine (R08774). Catalysed by demethylmenaquinone methyltransferase / 2-methoxy-6-polyprenyl-1,4-benzoquinol methylase: ubiE.

This pathway is Ubiquinone and other terpenoid-quinone biosynthesis - Diaphorobacter sp. HDW4A.
KEGG pathway dih00130
Class: Metabolism > Metabolism of cofactors and vitamins
